LPS core biosynthesis in Gillisia hiemivivida

Class: Bacterial outer membrane biogenesis. Proteins placed by automatic annotation (unreviewed entries).

Member: lipid IVA 3-deoxy-D-manno-octulosonic acid transferase (EC 2.4.99.12). Genes: ES724_05070 (A0A5C6ZX69)
  lipid IVA (E. coli) + CMP-3-deoxy-beta-D-manno-octulosonate = alpha-Kdo-(2->6)-lipid IVA (E. coli) + CMP + H(+) [RHEA:28066]
